VN1R2
Organism: Homo sapiens
Evidence: text mining, prediction, high-throughput screens or automatic expansion of pathway diagrams; not curated as such by hand
Identifier: Q8NFZ6
Protein name: Vomeronasal type-1 receptor 2

Text-mined or predicted regulation:
Transcription factors without a cited paper, each regulates transcription of VN1R2: E2F1 [PAZAR, DoRothEA confidence D]

Intercellular roles and location: cell surface, plasma membrane, receptor, transmembrane